Tyrosine metabolism - Allocoprococcus comes
KEGG pathway ccom00350
Organism: Allocoprococcus comes (Prokaryotes > Bacteria > Clostridia > Allocoprococcus)
The steps and any description are KEGG's general ones. This genome's genes are matched to them by orthology.
Class: Metabolism > Amino acid metabolism

[Reactions]
  L-Tyrosine <=> 3-(4-Hydroxyphenyl)pyruvate. L-Tyrosine + 2-Oxoglutarate <=> 3-(4-Hydroxyphenyl)pyruvate + L-Glutamate (R00734, EC 2.6.1.1, 2.6.1.9). Catalysed by histidinol-phosphate aminotransferase: I6K69_04555, I6K69_15620; aspartate aminotransferase: I6K69_15615.
